Aminoacyl-tRNA synthetases in Oceanotoga DSM 15011

Genome GCF_025837015.1 (Thermotogota); 23 of 26 orthologous groups present.

- AlaS, Alanyl-tRNA synthetase (COG0013; EC 6.1.1.7): OF820_RS08315 (WP_264149330.1, 871 aa)
  tRNA(Ala) + L-alanine + ATP = L-alanyl-tRNA(Ala) + AMP + diphosphate
- AsnS, Aspartyl/asparaginyl-tRNA synthetase (COG0017; EC 6.1.1.22): OF820_RS00140 (WP_109603938.1, 434 aa), OF820_RS03750 (WP_109604090.1, 317 aa)
  tRNA(Asn) + L-asparagine + ATP = L-asparaginyl-tRNA(Asn) + AMP + diphosphate + H(+)
- ArgS, Arginyl-tRNA synthetase (COG0018; EC 6.1.1.19): OF820_RS10930 (WP_264149705.1, 562 aa)
  tRNA(Arg) + L-arginine + ATP = L-arginyl-tRNA(Arg) + AMP + diphosphate
- AspS, Aspartyl-tRNA synthetase (COG0173; EC 6.1.1.12): OF820_RS07335 (WP_264149196.1, 587 aa)
  tRNA(Asp) + L-aspartate + ATP = L-aspartyl-tRNA(Asp) + AMP + diphosphate
- CysS, Cysteinyl-tRNA synthetase (COG0215; EC 6.1.1.16): OF820_RS05155 (WP_264150552.1, 465 aa)
  tRNA(Cys) + L-cysteine + ATP = L-cysteinyl-tRNA(Cys) + AMP + diphosphate
- GatA, Asp-tRNAAsn/Glu-tRNAGln amidotransferase A subunit or related amidase (COG0154; EC 6.3.5.7): OF820_RS00685 (WP_264150029.1, 447 aa), OF820_RS08085 (WP_264149294.1, 359 aa)
  L-glutamyl-tRNA(Gln) + L-glutamine + ATP + H2O = L-glutaminyl-tRNA(Gln) + L-glutamate + ADP + phosphate + H(+)
- GatB, Asp-tRNAAsn/Glu-tRNAGln amidotransferase B subunit (COG0064): OF820_RS00690 (WP_264150030.1, 475 aa)
- GatC, Asp-tRNAAsn/Glu-tRNAGln amidotransferase C subunit (COG0721): OF820_RS11270 (WP_109606233.1, 97 aa)
- GlyS, Glycyl-tRNA synthetase beta subunit (COG0751; EC 6.1.1.14): OF820_RS07825 (WP_264149265.1, 677 aa)
  tRNA(Gly) + glycine + ATP = glycyl-tRNA(Gly) + AMP + diphosphate
- GlyQ, Glycyl-tRNA synthetase alpha subunit (COG0752; EC 6.1.1.14): OF820_RS07830 (WP_318842109.1, 279 aa)
  tRNA(Gly) + glycine + ATP = glycyl-tRNA(Gly) + AMP + diphosphate
- HisS, Histidyl-tRNA synthetase (COG0124; EC 6.1.1.21): OF820_RS12145 (WP_109605124.1, 421 aa)
  tRNA(His) + L-histidine + ATP = L-histidyl-tRNA(His) + AMP + diphosphate + H(+)
- IleS, Isoleucyl-tRNA synthetase (COG0060; EC 6.1.1.5): OF820_RS07350 (WP_264149197.1, 918 aa)
  tRNA(Ile) + L-isoleucine + ATP = L-isoleucyl-tRNA(Ile) + AMP + diphosphate
- LeuS, Leucyl-tRNA synthetase (COG0495; EC 6.1.1.4): OF820_RS12790 (WP_264149875.1, 825 aa)
  tRNA(Leu) + L-leucine + ATP = L-leucyl-tRNA(Leu) + AMP + diphosphate
- LysU, Lysyl-tRNA synthetase (class II) (COG1190; EC 6.1.1.6): OF820_RS04460 (WP_264150476.1, 503 aa)
  tRNA(Lys) + L-lysine + ATP = L-lysyl-tRNA(Lys) + AMP + diphosphate
- MetG, Methionyl-tRNA synthetase (COG0143; EC 6.1.1.10): OF820_RS13205 (WP_109603828.1, 641 aa)
  tRNA(Met) + L-methionine + ATP = L-methionyl-tRNA(Met) + AMP + diphosphate
- PheS, Phenylalanyl-tRNA synthetase alpha subunit (COG0016; EC 6.1.1.20): OF820_RS04695 (WP_264150499.1, 338 aa)
  tRNA(Phe) + L-phenylalanine + ATP = L-phenylalanyl-tRNA(Phe) + AMP + diphosphate + H(+)
- PheT, Phenylalanyl-tRNA synthetase beta subunit (COG0072; EC 6.1.1.20): OF820_RS04700 (WP_264150500.1, 786 aa)
  tRNA(Phe) + L-phenylalanine + ATP = L-phenylalanyl-tRNA(Phe) + AMP + diphosphate + H(+)
- ProS, Prolyl-tRNA synthetase (COG0442; EC 6.1.1.15): OF820_RS13210 (WP_109603829.1, 575 aa)
  tRNA(Pro) + L-proline + ATP = L-prolyl-tRNA(Pro) + AMP + diphosphate
- SerS, Seryl-tRNA synthetase (COG0172; EC 6.1.1.11): OF820_RS03800 (WP_264150393.1, 405 aa), OF820_RS13580 (WP_264149946.1, 424 aa)
  (1) tRNA(Ser) + L-serine + ATP = L-seryl-tRNA(Ser) + AMP + diphosphate + H(+). (2) tRNA(Sec) + L-serine + ATP = L-seryl-tRNA(Sec) + AMP + diphosphate + H(+)
- TrpS, Tryptophanyl-tRNA synthetase (COG0180; EC 6.1.1.2): OF820_RS10465 (WP_264149645.1, 346 aa)
  tRNA(Trp) + L-tryptophan + ATP = L-tryptophyl-tRNA(Trp) + AMP + diphosphate + H(+)
- TyrS, Tyrosyl-tRNA synthetase (COG0162; EC 6.1.1.1): OF820_RS03645 (WP_264150375.1, 397 aa)
  tRNA(Tyr) + L-tyrosine + ATP = L-tyrosyl-tRNA(Tyr) + AMP + diphosphate + H(+)
- ThrS, Threonyl-tRNA synthetase (COG0441; EC 6.1.1.3): OF820_RS12640 (WP_109603725.1, 637 aa)
  tRNA(Thr) + L-threonine + ATP = L-threonyl-tRNA(Thr) + AMP + diphosphate + H(+)
- ValS, Valyl-tRNA synthetase (COG0525; EC 6.1.1.9): OF820_RS10640 (WP_264149672.1, 873 aa)
  tRNA(Val) + L-valine + ATP = L-valyl-tRNA(Val) + AMP + diphosphate
Not found in this genome: GRS1 (COG0423), LysS (COG1384), SepRS (COG2024)
